Organism: Sus scrofa

Inferred computationally, by protein orthology, from the curated human pathway; names of forms and residue numbers follow that pathway's proteins.

Steps in order:

Reaction 1: ALOX15 oxidises DPAn-3 to 17(S)-Hp-DPAn-3
Inputs: O2 + DPAn-3
Outputs: 17(S)-Hp-DPAn-3
Compartment: cytosol
Catalysed by: ALOX15, arachidonate 15-lipoxygenase activity (EC 1.13.11.33)
Where:
  DPAn-3 = (7Z,10Z,13Z,16Z,19Z)-docosapentaenoate
  17(S)-Hp-DPAn-3 = (7Z,10Z,13Z,15E,17S,19Z)-17-hydroperoxydocosapentaenoate
References, PMID: 28980694, 23736886, 24576195
Leads to: step 2, step 4

Reaction 2: ALOX5 oxidises 17(S)-Hp-DPAn-3 to 7,17-diHp-DPAn-3
Inputs: O2 + 17(S)-Hp-DPAn-3
Outputs: 7,17-diHp-DPAn-3
Compartment: cytosol
Catalysed by: ALOX5(1-674), oxidoreductase activity, acting on single donors with incorporation of molecular oxygen (EC 1.13)
Where:
  7,17-diHp-DPAn-3 = (8E,10Z,13Z,15E,19Z)-7,17-bis(hydroperoxy)docosapentaenoate
References, PMID: 23736886
Leads to: step 3

Reaction 3: ALOX5 dehydrogenates 7,17-diHp-DPAn-3 to 7,8-epoxy,17-HDPAn-3
Inputs: 7,17-diHp-DPAn-3 + NADP+
Outputs: 7,8-epoxy,17-HDPAn-3 + NADPH
Compartment: cytosol
Catalysed by: ALOX5(1-674), oxidoreductase activity, acting on single donors with incorporation of molecular oxygen (EC 1.13)
Where:
  7,8-epoxy,17-HDPAn-3 = 7,8-epoxy,17-hydroxy-(9E,11E,13Z,15E,19Z)-docosapentaenoate
References, PMID: 23736886

Reaction 4: ALOX5 dehydrogenates 17(S)-Hp-DPAn-3 to 16(S),17(S)-epoxy-DPAn-3
Inputs: NADP+ + 17(S)-Hp-DPAn-3
Outputs: 16(S),17(S)-epoxy-DPAn-3 + NADPH
Compartment: cytosol
Catalysed by: ALOX5(1-674), oxidoreductase activity, acting on single donors with incorporation of molecular oxygen (EC 1.13)
Where:
  16(S),17(S)-epoxy-DPAn-3 = (16S,17S)-epoxy-(7Z,10Z,12E,14E,19Z)-docosapentaenoate
References, PMID: 28980694, 23736886, 24576195

Participating genes (2): ALOX15, ALOX5

These steps make up the pathway: Biosynthesis of DPAn-3-derived protectins and resolvins
Reactome R-SSC-9026286; GO: lipoxygenase pathway (GO:0019372)

Parent pathway: Biosynthesis of DPAn-3 SPMs

References, PMID: 28602942, 28408222, 12391014, 23736886